Spermine degradation in Oryza glaberrima

Class: Amine and polyamine degradation. Proteins placed by automatic annotation (unreviewed entries).

Other members. Genes: LOC127770370 (I1PQ13), LOC127771985 (I1PQS6), LOC127771328 (I1PQS7)
